L-valine biosynthesis in Rhynchosporium graminicola

Class: Amino-acid biosynthesis. Proteins placed by automatic annotation (unreviewed entries).

Sub-pathway: L-valine from pyruvate
Step 1 of 4: acetolactate synthase (EC 2.2.1.6). Genes: RCO7_01471 (A0A1E1JZC3)
  2 pyruvate + H(+) = (2S)-2-acetolactate + CO2 [RHEA:25249]
Step 2 of 4: ketol-acid reductoisomerase (NADP(+)) (EC 1.1.1.86); ketol-acid reductoisomerase [NAD(P)(+)] (EC 1.1.1.383). Genes: RCO7_04339 (A0A1E1L7R8)
  (2R)-2,3-dihydroxy-3-methylbutanoate + NADP(+) = (2S)-2-acetolactate + NADPH + H(+) [RHEA:22068]
  (2R,3R)-2,3-dihydroxy-3-methylpentanoate + NADP(+) = (S)-2-ethyl-2-hydroxy-3-oxobutanoate + NADPH + H(+) [RHEA:13493]
Step 3 of 4: dihydroxy-acid dehydratase (EC 4.2.1.9). Genes: RCO7_07343 (A0A1E1LA11)
  (2R,3R)-2,3-dihydroxy-3-methylpentanoate = (S)-3-methyl-2-oxopentanoate + H2O [RHEA:27694]
  (2R)-2,3-dihydroxy-3-methylbutanoate = 3-methyl-2-oxobutanoate + H2O [RHEA:24809]

Not placed at a step:
Other members. Genes: RCO7_03442 (A0A1E1LDY7)
